A KEGG organism pathway
Organism: Polynucleobacter antarcticus (Prokaryotes > Bacteria > Betaproteobacteria > Polynucleobacter)
Projected from a reference pathway through KEGG orthologs, so not all of it need apply to this organism.
Only part of this genome's gene assignments is listed here.

## Reactions
  2-Methoxy-6-all-trans-polyprenyl-1,4-benzoquinol => 5-Methoxy-2-methyl-3-(all-trans-polyprenyl)benzene-1,4-diol. S-Adenosyl-L-methionine + 2-Methoxy-6-all-trans-polyprenyl-1,4-benzoquinol <=> S-Adenosyl-L-homocysteine + 5-Methoxy-2-methyl-3-(all-trans-polyprenyl)benzene-1,4-diol (R09737, EC 2.1.1.201). Catalysed by demethylmenaquinone methyltransferase / 2-methoxy-6-polyprenyl-1,4-benzoquinol methylase: DCO16_10210.
  Demethylmenaquinol => Menaquinol. Demethylmenaquinol + S-Adenosyl-L-methionine <=> Menaquinol + S-Adenosyl-L-homocysteine (R09736, EC 2.1.1.163). Catalysed by demethylmenaquinone methyltransferase / 2-methoxy-6-polyprenyl-1,4-benzoquinol methylase: DCO16_10210.
  2-Polyprenyl-6-methoxy-1,4-benzoquinone + S-Adenosyl-L-methionine <=> 2-Polyprenyl-3-methyl-6-methoxy-1,4-benzoquinone + S-Adenosyl-L-homocysteine (R08774). Catalysed by demethylmenaquinone methyltransferase / 2-methoxy-6-polyprenyl-1,4-benzoquinol methylase: DCO16_10210.

The pathway described above: Ubiquinone and other terpenoid-quinone biosynthesis - Polynucleobacter antarcticus
KEGG pathway pani00130
Class: Metabolism > Metabolism of cofactors and vitamins
